# Mismatch repair - Bordetella pertussis 137
KEGG pathway bpeu03430
Organism: Bordetella pertussis 137 (Prokaryotes > Bacteria > Betaproteobacteria > Bordetella)
Genes are placed on KEGG's reference pathway by orthology. The organism may not use every step.
Class: Genetic Information Processing > Replication and repair

Genes:
mutS (Q425_14320): DNA mismatch repair protein MutS [K03555]
mutL (Q425_36820): DNA mismatch repair protein [K03572]
Q425_15360: ATP-dependent DNA helicase [K03657; EC 5.6.2.4]
uvrD (Q425_19370): DNA helicase II [K03657; EC 5.6.2.4]
xseA (Q425_26140): exodeoxyribonuclease VII large subunit [K03601; EC 3.1.11.6]
xseB (Q425_25780): exodeoxyribonuclease VII small subunit [K03602; EC 3.1.11.6]
recJ (Q425_10370): single-stranded-DNA-specific exonuclease [K07462; EC 3.1.-.-]
ssb (Q425_37870): single-strand binding protein [K03111]
dnaE (Q425_22960): DNA polymerase III subunit alpha [K02337; EC 2.7.7.7]
dnaN (Q425_3320): DNA polymerase III subunit beta [K02338; EC 2.7.7.7]
dnaX (Q425_14170): DNA polymerase III subunits gamma and tau [K02343; EC 2.7.7.7]
holA (Q425_30070): DNA polymerase III subunit delta [K02340; EC 2.7.7.7]
holB (Q425_17060): DNA polymerase III subunit delta' [K02341; EC 2.7.7.7]
Q425_15780: exonuclease [K02342; EC 2.7.7.7]
dnaQ (Q425_34060): DNA polymerase III subunit epsilon [K02342; EC 2.7.7.7]
Q425_22080: hypothetical protein [K02339; EC 2.7.7.7]
ligA (Q425_5430): DNA ligase [K01972; EC 6.5.1.2]
